Organism: Furfurilactobacillus rossiae L1, genome GCF_013394005.1 (Bacilli); 5 of 11 orthologous groups of one pathway present.

- ThiD, Hydroxymethylpyrimidine/phosphomethylpyrimidine kinase (COG0351; EC 2.7.1.49;EC 2.7.4.7): LROSL1_RS01645 (WP_178913511.1, 268 aa), LROSL1_RS04670 (WP_178913890.1, 268 aa), LROSL1_RS06730 (WP_178914941.1, 269 aa), LROSL1_RS07795 (WP_178914264.1, 265 aa)
- ThiE, Thiamine monophosphate synthase (COG0352; EC 2.5.1.3): LROSL1_RS06725 (WP_178914133.1, 216 aa)
- ThiI, Adenylyl- and sulfurtransferase ThiI (COG0301; EC 2.8.1.4): LROSL1_RS09375 (WP_178914424.1, 405 aa)
- ThiM, Hydroxyethylthiazole kinase (COG2145; EC 2.7.1.50): LROSL1_RS06735 (WP_178914134.1, 267 aa)
- ThiN, Thiamine pyrophosphokinase (COG1564; EC 2.7.6.2): LROSL1_RS06025 (WP_017261784.1, 238 aa)
Not found in this genome: ThiC (COG0422), ThiS (COG2104), ThiG (COG2022), ThiH (COG1060), ThiL (COG0611), ThiR (COG1992)

Pathway or system: Thiamine biosynthesis.
